Gut microbiome atlas model msp_1667: One carbon pool by folate
Organism: unclassified Christensenellaceae-Catabacteriaceae (metagenomic species pangenome msp_1667)
7 reactions.
The model file names no subsystems; reactions are grouped by the subsystem or pathway that their identifiers have in BiGG, VMH, KEGG or MetaCyc, so a group may be only a fragment of its pathway.

reaction | equation | compartment | EC | gene rule | PMID
rxn00907: 5,10-methylenetetrahydrofolate:NADP+ oxidoreductase | NADP + 5-10-Methylenetetrahydrofolate <-> NADPH + 5-10-Methenyltetrahydrofolate | cytosol | 1.5.1.5 | - | -
rxn01211: 5,10-Methenyltetrahydrofolate 5-hydrolase(decyclizing) | H2O + 5-10-Methenyltetrahydrofolate <-> H+ + 10-Formyltetrahydrofolate | cytosol | 3.5.4.9, 6.3.4.3 | - | -
rxn06538: 10-Formyltetrahydrofolate:L-methionyl-tRNA N-formyltransferase | 10-Formyltetrahydrofolate + L-Methionyl-tRNA -> H+ + Tetrahydrofolate + N-Formylmethionyl-tRNA | cytosol | 2.1.2.9 | - | -
rxn00690: Formate:tetrahydrofolate ligase (ADP-forming) | ATP + Formate + Tetrahydrofolate -> ADP + Phosphate + 10-Formyltetrahydrofolate | cytosol | 3.5.4.9, 6.3.4.3 | - | -
rxn14120: 5,6,7,8-Tetrahydrofolate:NAD+ oxidoreductase | 2 NAD + Tetrahydrofolate <-> 2 NADH + 2 H+ + Folate | cytosol | 1.5.1.3 | - | -
rxn03005 | H2O + 5-10-Methenyltetrahydrofolate + GAR -> 2 H+ + Tetrahydrofolate + N-Formyl-GAR | cytosol | 2.1.2.2 | - | -
rxn04954: 5-methyltetrahydrofolate:NAD+ oxidoreductase | NADH + H+ + 5-10-Methylenetetrahydrofolate -> NAD + 5-Methyltetrahydrofolate | cytosol | 1.5.1.20 | - | -